Clusters of the STRING functional association network
Organism: Diploscapter pachys

Mostly uncharacterized, incl. Ribosomal protein L15, and Lon protease, N-terminal domain superfamily: WR25_04196 (Uncharacterized protein); WR25_06521 (Uncharacterized protein); WR25_25861 (Ribosomal_L18e/L15P domain-containing protein); WR25_23466 (Clp_N domain-containing protein); WR25_04055 (CobT_C domain-containing protein); WR25_25677 (Uncharacterized protein); WR25_24224 (Lon N-terminal domain-containing protein); WR25_16639 (Uncharacterized protein); WR25_26903 (Uncharacterized protein); WR25_00937 (TRAM domain-containing protein); WR25_26941 (Peripla_BP_6 domain-containing protein); WR25_02871 (SUA5 domain-containing protein)
Mixed, incl. TRAM domain, and HRDC-like superfamily: WR25_04196 (Uncharacterized protein); WR25_06521 (Uncharacterized protein); WR25_23466 (Clp_N domain-containing protein); WR25_25677 (Uncharacterized protein); WR25_16639 (Uncharacterized protein); WR25_26903 (Uncharacterized protein); WR25_00937 (TRAM domain-containing protein)
Riboflavin metabolism, and Erythrocytes take up oxygen and release carbon dioxide: WR25_26125 (Uncharacterized protein); WR25_23817 (Uncharacterized protein); WR25_01333 (Uncharacterized protein); WR25_02525 (Uncharacterized protein); WR25_27284 (Uncharacterized protein); WR25_26343 (Purple acid phosphatase); WR25_22778 (Purple acid phosphatase); WR25_01434 (Uncharacterized protein); WR25_18791 (Thioredoxin domain-containing protein); WR25_18364 (Uncharacterized protein); WR25_09770 (Uncharacterized protein); WR25_24415 (ANK_REP_REGION domain-containing protein); WR25_12237 (Uncharacterized protein); WR25_26455 (GRIP domain-containing protein); WR25_18723 (Uncharacterized protein); WR25_02449 (Uncharacterized protein); WR25_06377 (ANK_REP_REGION domain-containing protein); WR25_07973 (LMWPc domain-containing protein); WR25_13193 (Uncharacterized protein); WR25_19210 (Metallophos domain-containing protein); WR25_07376 (Uncharacterized protein); WR25_20887 (Uncharacterized protein); WR25_17856 (Uncharacterized protein); WR25_09218 (Uncharacterized protein); WR25_07427 (Uncharacterized protein); WR25_08295 (Uncharacterized protein); WR25_10382 (Purple acid phosphatase); WR25_08320 (Uncharacterized protein); WR25_22996 (Uncharacterized protein); WR25_07400 (Uncharacterized protein); WR25_24867 (Uncharacterized protein); WR25_13214 (Uncharacterized protein); WR25_19274 (Uncharacterized protein); WR25_02827 (Uncharacterized protein); WR25_22054 (Uncharacterized protein); WR25_09455 (Uncharacterized protein); WR25_12704 (Uncharacterized protein); WR25_19102 (Uncharacterized protein); WR25_13157 (ANK_REP_REGION domain-containing protein); WR25_07578 (SH2 domain-containing protein); WR25_13135 (Purple acid phosphatase); WR25_24377 (Purple acid phosphatase); WR25_11056 (Uncharacterized protein); WR25_25171 (Uncharacterized protein); WR25_09209 (Uncharacterized protein)
Mixed, incl. Sulfite exporter TauE/SafE: WR25_06522 (Uncharacterized protein); WR25_25547 (Uncharacterized protein); WR25_18217 (Uncharacterized protein); WR25_24746 (Uncharacterized protein); WR25_22671 (Uncharacterized protein)
Riboflavin metabolism, and Erythrocytes take up oxygen and release carbon dioxide: WR25_23817 (Uncharacterized protein); WR25_01333 (Uncharacterized protein); WR25_02525 (Uncharacterized protein); WR25_26343 (Purple acid phosphatase); WR25_22778 (Purple acid phosphatase); WR25_01434 (Uncharacterized protein); WR25_18791 (Thioredoxin domain-containing protein); WR25_18364 (Uncharacterized protein); WR25_09770 (Uncharacterized protein); WR25_24415 (ANK_REP_REGION domain-containing protein); WR25_12237 (Uncharacterized protein); WR25_26455 (GRIP domain-containing protein); WR25_18723 (Uncharacterized protein); WR25_02449 (Uncharacterized protein); WR25_06377 (ANK_REP_REGION domain-containing protein); WR25_07973 (LMWPc domain-containing protein); WR25_13193 (Uncharacterized protein); WR25_19210 (Metallophos domain-containing protein); WR25_07376 (Uncharacterized protein); WR25_20887 (Uncharacterized protein); WR25_17856 (Uncharacterized protein); WR25_09218 (Uncharacterized protein); WR25_08295 (Uncharacterized protein); WR25_10382 (Purple acid phosphatase); WR25_08320 (Uncharacterized protein); WR25_22996 (Uncharacterized protein); WR25_24867 (Uncharacterized protein); WR25_13214 (Uncharacterized protein); WR25_19274 (Uncharacterized protein); WR25_02827 (Uncharacterized protein); WR25_22054 (Uncharacterized protein); WR25_09455 (Uncharacterized protein); WR25_13157 (ANK_REP_REGION domain-containing protein); WR25_07578 (SH2 domain-containing protein); WR25_13135 (Purple acid phosphatase); WR25_24377 (Purple acid phosphatase); WR25_11056 (Uncharacterized protein); WR25_25171 (Uncharacterized protein); WR25_09209 (Uncharacterized protein)
Mixed, incl. Ribosomal protein S21, and CarD-like/TRCF domain: WR25_09999 (Uncharacterized protein); WR25_05609 (YfiO domain-containing protein); WR25_22612 (Uncharacterized protein); WR25_12940 (Uncharacterized protein); WR25_21338 (CarD_TRCF domain-containing protein); WR25_06940 (Mitochondrial inner membrane protease subunit)
Mostly uncharacterized, incl. Cell wall hydrolase, SleB, and Phage capsid: WR25_19905 (Uncharacterized protein); WR25_06461 (Uncharacterized protein); WR25_06462 (Uncharacterized protein); WR25_23370 (YkuD domain-containing protein); WR25_13220 (Uncharacterized protein); WR25_00935 (Phage-tail_3 domain-containing protein); WR25_19364 (Uncharacterized protein); WR25_19365 (Uncharacterized protein); WR25_19363 (Uncharacterized protein); WR25_19366 (Uncharacterized protein); WR25_10981 (HAMP domain-containing protein); WR25_03392 (Uncharacterized protein); WR25_03393 (Uncharacterized protein); WR25_16635 (Hydrolase_2 domain-containing protein); WR25_01342 (Uncharacterized protein); WR25_13081 (Uncharacterized protein); WR25_22205 (Uncharacterized protein); WR25_24846 (Hydrolase_2 domain-containing protein); WR25_20154 (Uncharacterized protein); WR25_07912 (Nitroreductase domain-containing protein); WR25_12584 (PG_binding_3 domain-containing protein); WR25_21061 (Uncharacterized protein); WR25_27249 (Uncharacterized protein); WR25_10445 (Uncharacterized protein); WR25_11168 (Terminase_6C domain-containing protein)
Mostly uncharacterized, incl. Cell wall hydrolase, SleB, and Phage capsid: WR25_19905 (Uncharacterized protein); WR25_13220 (Uncharacterized protein); WR25_00935 (Phage-tail_3 domain-containing protein); WR25_19364 (Uncharacterized protein); WR25_19365 (Uncharacterized protein); WR25_19363 (Uncharacterized protein); WR25_19366 (Uncharacterized protein); WR25_03392 (Uncharacterized protein); WR25_03393 (Uncharacterized protein); WR25_16635 (Hydrolase_2 domain-containing protein); WR25_13081 (Uncharacterized protein); WR25_22205 (Uncharacterized protein); WR25_24846 (Hydrolase_2 domain-containing protein); WR25_20154 (Uncharacterized protein); WR25_07912 (Nitroreductase domain-containing protein); WR25_12584 (PG_binding_3 domain-containing protein); WR25_10445 (Uncharacterized protein); WR25_11168 (Terminase_6C domain-containing protein)
Riboflavin metabolism, and Coiled-coil domain-containing protein 154: WR25_23817 (Uncharacterized protein); WR25_01333 (Uncharacterized protein); WR25_02525 (Uncharacterized protein); WR25_26343 (Purple acid phosphatase); WR25_22778 (Purple acid phosphatase); WR25_01434 (Uncharacterized protein); WR25_18364 (Uncharacterized protein); WR25_24415 (ANK_REP_REGION domain-containing protein); WR25_12237 (Uncharacterized protein); WR25_26455 (GRIP domain-containing protein); WR25_18723 (Uncharacterized protein); WR25_02449 (Uncharacterized protein); WR25_06377 (ANK_REP_REGION domain-containing protein); WR25_07973 (LMWPc domain-containing protein); WR25_13193 (Uncharacterized protein); WR25_19210 (Metallophos domain-containing protein); WR25_20887 (Uncharacterized protein); WR25_08295 (Uncharacterized protein); WR25_10382 (Purple acid phosphatase); WR25_08320 (Uncharacterized protein); WR25_22996 (Uncharacterized protein); WR25_24867 (Uncharacterized protein); WR25_13214 (Uncharacterized protein); WR25_19274 (Uncharacterized protein); WR25_02827 (Uncharacterized protein); WR25_22054 (Uncharacterized protein); WR25_13157 (ANK_REP_REGION domain-containing protein); WR25_07578 (SH2 domain-containing protein); WR25_13135 (Purple acid phosphatase); WR25_24377 (Purple acid phosphatase); WR25_11056 (Uncharacterized protein); WR25_25171 (Uncharacterized protein); WR25_09209 (Uncharacterized protein)
Mostly uncharacterized, incl. Phage capsid, and Prohead protease: WR25_19905 (Uncharacterized protein); WR25_13220 (Uncharacterized protein); WR25_00935 (Phage-tail_3 domain-containing protein); WR25_19364 (Uncharacterized protein); WR25_19365 (Uncharacterized protein); WR25_19363 (Uncharacterized protein); WR25_19366 (Uncharacterized protein); WR25_03393 (Uncharacterized protein); WR25_13081 (Uncharacterized protein); WR25_22205 (Uncharacterized protein); WR25_24846 (Hydrolase_2 domain-containing protein); WR25_10445 (Uncharacterized protein); WR25_11168 (Terminase_6C domain-containing protein)
Mixed, incl. Phage capsid, and Prohead protease: WR25_00935 (Phage-tail_3 domain-containing protein); WR25_19364 (Uncharacterized protein); WR25_19365 (Uncharacterized protein); WR25_19363 (Uncharacterized protein); WR25_19366 (Uncharacterized protein); WR25_11168 (Terminase_6C domain-containing protein)
Acid phosphatase activity, and Histidine phosphatase superfamily, clade-2: WR25_23817 (Uncharacterized protein); WR25_01333 (Uncharacterized protein); WR25_26343 (Purple acid phosphatase); WR25_22778 (Purple acid phosphatase); WR25_01434 (Uncharacterized protein); WR25_18364 (Uncharacterized protein); WR25_24415 (ANK_REP_REGION domain-containing protein); WR25_12237 (Uncharacterized protein); WR25_26455 (GRIP domain-containing protein); WR25_18723 (Uncharacterized protein); WR25_02449 (Uncharacterized protein); WR25_06377 (ANK_REP_REGION domain-containing protein); WR25_13193 (Uncharacterized protein); WR25_19210 (Metallophos domain-containing protein); WR25_08295 (Uncharacterized protein); WR25_10382 (Purple acid phosphatase); WR25_22996 (Uncharacterized protein); WR25_24867 (Uncharacterized protein); WR25_19274 (Uncharacterized protein); WR25_02827 (Uncharacterized protein); WR25_13157 (ANK_REP_REGION domain-containing protein); WR25_07578 (SH2 domain-containing protein); WR25_13135 (Purple acid phosphatase); WR25_24377 (Purple acid phosphatase); WR25_11056 (Uncharacterized protein); WR25_25171 (Uncharacterized protein); WR25_09209 (Uncharacterized protein)
Mixed, incl. Carbohydrate-selective porin OprB, and L,D-transpeptidase catalytic domain: WR25_06461 (Uncharacterized protein); WR25_06462 (Uncharacterized protein); WR25_23370 (YkuD domain-containing protein); WR25_10981 (HAMP domain-containing protein); WR25_01342 (Uncharacterized protein); WR25_21061 (Uncharacterized protein); WR25_27249 (Uncharacterized protein)
Riboflavin metabolism, and Erythrocytes take up oxygen and release carbon dioxide: WR25_23817 (Uncharacterized protein); WR25_01333 (Uncharacterized protein); WR25_26343 (Purple acid phosphatase); WR25_22778 (Purple acid phosphatase); WR25_01434 (Uncharacterized protein); WR25_18364 (Uncharacterized protein); WR25_24415 (ANK_REP_REGION domain-containing protein); WR25_12237 (Uncharacterized protein); WR25_02449 (Uncharacterized protein); WR25_13193 (Uncharacterized protein); WR25_19210 (Metallophos domain-containing protein); WR25_08295 (Uncharacterized protein); WR25_10382 (Purple acid phosphatase); WR25_22996 (Uncharacterized protein); WR25_24867 (Uncharacterized protein); WR25_19274 (Uncharacterized protein); WR25_02827 (Uncharacterized protein); WR25_13157 (ANK_REP_REGION domain-containing protein); WR25_07578 (SH2 domain-containing protein); WR25_13135 (Purple acid phosphatase); WR25_11056 (Uncharacterized protein); WR25_25171 (Uncharacterized protein)
Mostly uncharacterized, incl. Zinc-finger domain, and CarD-like/TRCF domain: WR25_19351 (Znf/thioredoxin_put domain-containing protein); WR25_22615 (Uncharacterized protein); WR25_16009 (Uncharacterized protein); WR25_05950 (zf-CHCC domain-containing protein); WR25_19571 (CarD_TRCF domain-containing protein); WR25_23281 (DsbC domain-containing protein); WR25_22961 (CBS domain-containing protein); WR25_23793 (Uncharacterized protein); WR25_02230 (Uncharacterized protein); WR25_27140 (Uncharacterized protein); WR25_02000 (Uncharacterized protein); WR25_04874 (Uncharacterized protein)
Mixed, incl. Zinc-finger domain, and CarD-like/TRCF domain: WR25_22615 (Uncharacterized protein); WR25_05950 (zf-CHCC domain-containing protein); WR25_19571 (CarD_TRCF domain-containing protein); WR25_23793 (Uncharacterized protein); WR25_04874 (Uncharacterized protein)
Acid phosphatase activity, and Histidine phosphatase superfamily, clade-2: WR25_23817 (Uncharacterized protein); WR25_26343 (Purple acid phosphatase); WR25_22778 (Purple acid phosphatase); WR25_01434 (Uncharacterized protein); WR25_18364 (Uncharacterized protein); WR25_24415 (ANK_REP_REGION domain-containing protein); WR25_12237 (Uncharacterized protein); WR25_02449 (Uncharacterized protein); WR25_19210 (Metallophos domain-containing protein); WR25_08295 (Uncharacterized protein); WR25_10382 (Purple acid phosphatase); WR25_22996 (Uncharacterized protein); WR25_24867 (Uncharacterized protein); WR25_19274 (Uncharacterized protein); WR25_02827 (Uncharacterized protein); WR25_13157 (ANK_REP_REGION domain-containing protein); WR25_13135 (Purple acid phosphatase)
Mostly uncharacterized, incl. VirB8 protein, and Transposase, IS116/IS110/IS902: WR25_16204 (DEDD_Tnp_IS110 domain-containing protein); WR25_23532 (Uncharacterized protein); WR25_23542 (VirB8 domain-containing protein); WR25_23535 (HTH lysR-type domain-containing protein); WR25_23534 (LysR_substrate domain-containing protein); WR25_06517 (HTH lysR-type domain-containing protein); WR25_15809 (DEDD_Tnp_IS110 domain-containing protein); WR25_15819 (AAA_34 domain-containing protein); WR25_05831 (Uncharacterized protein); WR25_02686 (Uncharacterized protein); WR25_02687 (Uncharacterized protein); WR25_02661 (Uncharacterized protein); WR25_02685 (VirB8 domain-containing protein); WR25_02705 (Uncharacterized protein); WR25_02708 (Uncharacterized protein); WR25_02662 (Uncharacterized protein); WR25_02714 (Uncharacterized protein); WR25_02683 (Uncharacterized protein); WR25_02682 (CagE_TrbE_VirB domain-containing protein); WR25_02689 (Uncharacterized protein); WR25_04091 (LysR_substrate domain-containing protein); WR25_26311 (Uncharacterized protein); WR25_02502 (Abi_C domain-containing protein); WR25_02507 (Uncharacterized protein); WR25_02508 (DSBA domain-containing protein); WR25_13232 (Uncharacterized protein); WR25_22244 (T2SP_E domain-containing protein); WR25_22245 (AAA domain-containing protein); WR25_22242 (Uncharacterized protein); WR25_22246 (Uncharacterized protein); WR25_22243 (Uncharacterized protein); WR25_22248 (Uncharacterized protein); WR25_26013 (Uncharacterized protein); WR25_22247 (VirB8 domain-containing protein); WR25_26014 (Uncharacterized protein); WR25_26019 (Uncharacterized protein); WR25_08441 (Uncharacterized protein); WR25_24350 (Uncharacterized protein); WR25_16396 (Tnp_DDE_dom domain-containing protein); WR25_01475 (Uncharacterized protein); WR25_26050 (Plug domain-containing protein); WR25_15042 (Uncharacterized protein); WR25_13404 (Plug domain-containing protein); WR25_00630 (Thioredox_DsbH domain-containing protein); WR25_05775 (GGACT domain-containing protein); WR25_23395 (Uncharacterized protein); WR25_17698 (PRC domain-containing protein); WR25_26459 (Helicase_C_4 domain-containing protein); WR25_23401 (Uncharacterized protein); WR25_09462 (Uncharacterized protein); WR25_09464 (Uncharacterized protein); WR25_13930 (Uncharacterized protein); WR25_09463 (Uncharacterized protein); WR25_20478 (AAA_34 domain-containing protein); WR25_23465 (Uncharacterized protein); WR25_27325 (Uncharacterized protein); WR25_12272 (Uncharacterized protein); WR25_00938 (Uncharacterized protein)
Mixed, incl. Conjugal transfer protein, and Anion-transporting ATPase: WR25_23542 (VirB8 domain-containing protein); WR25_23534 (LysR_substrate domain-containing protein); WR25_15819 (AAA_34 domain-containing protein); WR25_05831 (Uncharacterized protein); WR25_02686 (Uncharacterized protein); WR25_02687 (Uncharacterized protein); WR25_02708 (Uncharacterized protein); WR25_02682 (CagE_TrbE_VirB domain-containing protein); WR25_02689 (Uncharacterized protein); WR25_02502 (Abi_C domain-containing protein); WR25_22244 (T2SP_E domain-containing protein); WR25_22245 (AAA domain-containing protein); WR25_22242 (Uncharacterized protein); WR25_22246 (Uncharacterized protein); WR25_22243 (Uncharacterized protein); WR25_22248 (Uncharacterized protein); WR25_26013 (Uncharacterized protein); WR25_22247 (VirB8 domain-containing protein); WR25_26014 (Uncharacterized protein); WR25_01475 (Uncharacterized protein); WR25_26050 (Plug domain-containing protein); WR25_15042 (Uncharacterized protein); WR25_00630 (Thioredox_DsbH domain-containing protein); WR25_05775 (GGACT domain-containing protein); WR25_23395 (Uncharacterized protein); WR25_26459 (Helicase_C_4 domain-containing protein); WR25_23401 (Uncharacterized protein); WR25_20478 (AAA_34 domain-containing protein); WR25_23465 (Uncharacterized protein)
Mixed, incl. Histidine acid phosphatase active site, and Purple acid phosphatase, N-terminal: WR25_22778 (Purple acid phosphatase); WR25_01434 (Uncharacterized protein); WR25_18364 (Uncharacterized protein); WR25_24415 (ANK_REP_REGION domain-containing protein); WR25_12237 (Uncharacterized protein); WR25_02449 (Uncharacterized protein); WR25_19210 (Metallophos domain-containing protein); WR25_10382 (Purple acid phosphatase); WR25_24867 (Uncharacterized protein); WR25_19274 (Uncharacterized protein); WR25_13157 (ANK_REP_REGION domain-containing protein); WR25_13135 (Purple acid phosphatase)
Mixed, incl. Conjugal transfer protein, and Protein strawberry notch: WR25_23542 (VirB8 domain-containing protein); WR25_23534 (LysR_substrate domain-containing protein); WR25_15819 (AAA_34 domain-containing protein); WR25_05831 (Uncharacterized protein); WR25_02686 (Uncharacterized protein); WR25_02687 (Uncharacterized protein); WR25_02708 (Uncharacterized protein); WR25_02682 (CagE_TrbE_VirB domain-containing protein); WR25_02689 (Uncharacterized protein); WR25_02502 (Abi_C domain-containing protein); WR25_22244 (T2SP_E domain-containing protein); WR25_22245 (AAA domain-containing protein); WR25_22242 (Uncharacterized protein); WR25_22246 (Uncharacterized protein); WR25_22243 (Uncharacterized protein); WR25_22248 (Uncharacterized protein); WR25_26013 (Uncharacterized protein); WR25_22247 (VirB8 domain-containing protein); WR25_26014 (Uncharacterized protein); WR25_23395 (Uncharacterized protein); WR25_26459 (Helicase_C_4 domain-containing protein); WR25_20478 (AAA_34 domain-containing protein); WR25_23465 (Uncharacterized protein)
Mixed, incl. Conjugal transfer protein TrbF, and TrbC/VIRB2 pilin: WR25_23542 (VirB8 domain-containing protein); WR25_23534 (LysR_substrate domain-containing protein); WR25_02502 (Abi_C domain-containing protein); WR25_22244 (T2SP_E domain-containing protein); WR25_22245 (AAA domain-containing protein); WR25_22242 (Uncharacterized protein); WR25_22246 (Uncharacterized protein); WR25_22243 (Uncharacterized protein); WR25_22248 (Uncharacterized protein); WR25_22247 (VirB8 domain-containing protein); WR25_23395 (Uncharacterized protein); WR25_23465 (Uncharacterized protein)
Mixed, incl. TrbC/VIRB2 pilin, and Conjugal transfer protein TrbF: WR25_22245 (AAA domain-containing protein); WR25_22242 (Uncharacterized protein); WR25_22246 (Uncharacterized protein); WR25_22243 (Uncharacterized protein); WR25_22248 (Uncharacterized protein); WR25_22247 (VirB8 domain-containing protein); WR25_23465 (Uncharacterized protein)
Histidine acid phosphatase active site, and Ferric iron binding: WR25_01434 (Uncharacterized protein); WR25_18364 (Uncharacterized protein); WR25_02449 (Uncharacterized protein); WR25_19210 (Metallophos domain-containing protein); WR25_13157 (ANK_REP_REGION domain-containing protein); WR25_13135 (Purple acid phosphatase)
Mixed, incl. Protein strawberry notch, and TraG, P-loop domain: WR25_15819 (AAA_34 domain-containing protein); WR25_05831 (Uncharacterized protein); WR25_02686 (Uncharacterized protein); WR25_02687 (Uncharacterized protein); WR25_02682 (CagE_TrbE_VirB domain-containing protein); WR25_02689 (Uncharacterized protein); WR25_26013 (Uncharacterized protein); WR25_26014 (Uncharacterized protein); WR25_26459 (Helicase_C_4 domain-containing protein); WR25_20478 (AAA_34 domain-containing protein)
Protein strawberry notch, and Protein of unknown function DUF736: WR25_15819 (AAA_34 domain-containing protein); WR25_26013 (Uncharacterized protein); WR25_26014 (Uncharacterized protein); WR25_26459 (Helicase_C_4 domain-containing protein); WR25_20478 (AAA_34 domain-containing protein)
Mixed, incl. TraG, P-loop domain, and Type IV secretion system protein TraG/VirD4: WR25_05831 (Uncharacterized protein); WR25_02686 (Uncharacterized protein); WR25_02687 (Uncharacterized protein); WR25_02682 (CagE_TrbE_VirB domain-containing protein); WR25_02689 (Uncharacterized protein)
Mixed, incl. AAA domain, and Domain of unknown function DUF255: WR25_01475 (Uncharacterized protein); WR25_26050 (Plug domain-containing protein); WR25_15042 (Uncharacterized protein); WR25_00630 (Thioredox_DsbH domain-containing protein); WR25_05775 (GGACT domain-containing protein); WR25_23401 (Uncharacterized protein)
Mixed, incl. Transposase, IS116/IS110/IS902, and Transposase IS66, Orf2: WR25_16204 (DEDD_Tnp_IS110 domain-containing protein); WR25_06517 (HTH lysR-type domain-containing protein); WR25_15809 (DEDD_Tnp_IS110 domain-containing protein); WR25_02661 (Uncharacterized protein); WR25_02685 (VirB8 domain-containing protein); WR25_02705 (Uncharacterized protein); WR25_02662 (Uncharacterized protein); WR25_02714 (Uncharacterized protein); WR25_02683 (Uncharacterized protein); WR25_04091 (LysR_substrate domain-containing protein); WR25_26311 (Uncharacterized protein); WR25_13232 (Uncharacterized protein); WR25_26019 (Uncharacterized protein); WR25_08441 (Uncharacterized protein); WR25_16396 (Tnp_DDE_dom domain-containing protein); WR25_13404 (Plug domain-containing protein); WR25_17698 (PRC domain-containing protein); WR25_09462 (Uncharacterized protein); WR25_09464 (Uncharacterized protein); WR25_13930 (Uncharacterized protein); WR25_09463 (Uncharacterized protein); WR25_27325 (Uncharacterized protein); WR25_12272 (Uncharacterized protein); WR25_00938 (Uncharacterized protein)
Mostly uncharacterized, incl. PRC-barrel domain, and Plasmid conjugal transfer TrbL/VirB6: WR25_06517 (HTH lysR-type domain-containing protein); WR25_02685 (VirB8 domain-containing protein); WR25_02705 (Uncharacterized protein); WR25_02662 (Uncharacterized protein); WR25_02714 (Uncharacterized protein); WR25_02683 (Uncharacterized protein); WR25_04091 (LysR_substrate domain-containing protein); WR25_26311 (Uncharacterized protein); WR25_26019 (Uncharacterized protein); WR25_08441 (Uncharacterized protein); WR25_13404 (Plug domain-containing protein); WR25_17698 (PRC domain-containing protein); WR25_27325 (Uncharacterized protein); WR25_12272 (Uncharacterized protein)
Mixed, incl. PRC-barrel domain, and Plasmid conjugal transfer TrbL/VirB6: WR25_02685 (VirB8 domain-containing protein); WR25_02705 (Uncharacterized protein); WR25_02662 (Uncharacterized protein); WR25_02683 (Uncharacterized protein); WR25_17698 (PRC domain-containing protein)
Mixed, incl. Haem oxygenase-like, multi-helical, and CDP-alcohol phosphatidyltransferase: WR25_02714 (Uncharacterized protein); WR25_04091 (LysR_substrate domain-containing protein); WR25_26311 (Uncharacterized protein); WR25_26019 (Uncharacterized protein); WR25_08441 (Uncharacterized protein); WR25_27325 (Uncharacterized protein)
Mixed, incl. Transposase, IS116/IS110/IS902, and Transposase IS66, Orf2: WR25_16204 (DEDD_Tnp_IS110 domain-containing protein); WR25_15809 (DEDD_Tnp_IS110 domain-containing protein); WR25_02661 (Uncharacterized protein); WR25_13232 (Uncharacterized protein); WR25_16396 (Tnp_DDE_dom domain-containing protein); WR25_09462 (Uncharacterized protein); WR25_09464 (Uncharacterized protein); WR25_13930 (Uncharacterized protein); WR25_09463 (Uncharacterized protein); WR25_00938 (Uncharacterized protein)
